Organism: Stakelama tenebrarum. Proteins placed by automatic annotation (unreviewed entries).

Sub-pathway: (R)-lactate from methylglyoxal
Step 2 of 2: hydroxyacylglutathione hydrolase (EC 3.1.2.6). Genes: gloB (G5C33_05585, A0A6G6Y2Y8)
  an S-(2-hydroxyacyl)glutathione + H2O = a 2-hydroxy carboxylate + glutathione + H(+) [RHEA:21864]

Pathway: methylglyoxal degradation (secondary metabolite metabolism) in Stakelama tenebrarum.
